# Glycolysis / Gluconeogenesis - Pseudomonas phenolilytica
KEGG pathway pphn00010
Organism: Pseudomonas phenolilytica (Prokaryotes > Bacteria > other Gammaproteobacteria > Pseudomonas)
Derived from the reference map by orthology, which does not show that the pathway is active here.
Class: Metabolism > Carbohydrate metabolism

Glycolysis is the process of converting glucose into pyruvate and generating small amounts of ATP (energy) and NADH (reducing power). It is a central pathway that produces important precursor metabolites: six-carbon compounds of glucose-6P and fructose-6P and three-carbon compounds of glycerone-P, glyceraldehyde-3P, glycerate-3P, phosphoenolpyruvate, and pyruvate. Acetyl-CoA, another important precursor metabolite, is produced by oxidative decarboxylation of pyruvate. When the enzyme genes of this pathway are examined in completely sequenced genomes, the reaction steps of three-carbon compounds from glycerone-P to pyruvate form a conserved core module, which is found in almost all organisms and which sometimes contains operon structures in bacterial genomes. Gluconeogenesis is a synthesis pathway of glucose from noncarbohydrate precursors. It is essentially a reversal of glycolysis with minor variations of alternative paths.

Glycolysis (Embden-Meyerhof pathway), glucose => pyruvate (module M00001, complete in this genome):
1) alpha-D-Glucose => alpha-D-Glucose 6-phosphate. ATP + alpha-D-Glucose <=> ADP + alpha-D-Glucose 6-phosphate (R01786, EC 2.7.1.2). Catalysed by glucokinase: HU825_17010, HU825_01915.
2) alpha-D-Glucose 6-phosphate <=> D-Fructose 6-phosphate (R13199, EC 5.3.1.9). Catalysed by glucose-6-phosphate isomerase: pgi (HU825_01560).
3) D-Fructose 6-phosphate => D-Fructose 1,6-bisphosphate. ATP + D-Fructose 6-phosphate <=> ADP + D-Fructose 1,6-bisphosphate (R00756, EC 2.7.1.11). Catalysed by 6-phosphofructokinase 2: HU825_16115.
4) D-Fructose 1,6-bisphosphate <=> Glycerone phosphate + D-Glyceraldehyde 3-phosphate (R01068, EC 4.1.2.13). Catalysed by fructose-bisphosphate aldolase, class II: fba (HU825_06775).
5) Glycerone phosphate <=> D-Glyceraldehyde 3-phosphate. D-Glyceraldehyde 3-phosphate <=> Glycerone phosphate (R01015, EC 5.3.1.1). Catalysed by triosephosphate isomerase (TIM): HU825_01635.
6) D-Glyceraldehyde 3-phosphate <=> 3-Phospho-D-glyceroyl phosphate. D-Glyceraldehyde 3-phosphate + Orthophosphate + NAD+ <=> 3-Phospho-D-glyceroyl phosphate + NADH + H+ (R01061, EC 1.2.1.12). Catalysed by glyceraldehyde 3-phosphate dehydrogenase (phosphorylating): HU825_18250, gap (HU825_07060).
7) 3-Phospho-D-glyceroyl phosphate <=> 3-Phospho-D-glycerate. ATP + 3-Phospho-D-glycerate <=> ADP + 3-Phospho-D-glyceroyl phosphate (R01512, EC 2.7.2.3). Catalysed by phosphoglycerate kinase: HU825_06760.
8) 3-Phospho-D-glycerate <=> 2-Phospho-D-glycerate. 2-Phospho-D-glycerate <=> 3-Phospho-D-glycerate (R01518, EC 5.4.2.12). Catalysed by 2,3-bisphosphoglycerate-independent phosphoglycerate mutase: HU825_04130.
9) 2-Phospho-D-glycerate <=> Phosphoenolpyruvate. 2-Phospho-D-glycerate <=> Phosphoenolpyruvate + H2O (R00658, EC 4.2.1.11). Catalysed by enolase 1/2/3: eno (HU825_12545).
10) Phosphoenolpyruvate => Pyruvate. ATP + Pyruvate <=> ADP + Phosphoenolpyruvate (R00200, EC 2.7.1.40). Catalysed by pyruvate kinase: pyk (HU825_00810), pyk (HU825_09745).

Gluconeogenesis, oxaloacetate => fructose-6P (module M00003, complete in this genome):
1) Oxaloacetate => Phosphoenolpyruvate. ATP + Oxaloacetate <=> ADP + Phosphoenolpyruvate + CO2 (R00341, EC 4.1.1.49). Catalysed by phosphoenolpyruvate carboxykinase (ATP): HU825_03740.
2) Phosphoenolpyruvate <=> 2-Phospho-D-glycerate. Reaction R00658 (eno), as in step 9 of module M00001.
3) 2-Phospho-D-glycerate <=> 3-Phospho-D-glycerate. Reaction R01518 (HU825_04130), as in step 8 of module M00001.
4) 3-Phospho-D-glycerate <=> 3-Phospho-D-glyceroyl phosphate. Reaction R01512 (HU825_06760), as in step 7 of module M00001.
5) 3-Phospho-D-glyceroyl phosphate <=> D-Glyceraldehyde 3-phosphate. Reaction R01061 (HU825_18250, gap), as in step 6 of module M00001.
6) D-Glyceraldehyde 3-phosphate <=> Glycerone phosphate. Reaction R01015 (HU825_01635), as in step 5 of module M00001.
7) Glycerone phosphate + D-Glyceraldehyde 3-phosphate <=> D-Fructose 1,6-bisphosphate. Reaction R01068 (fba), as in step 4 of module M00001.
8) D-Fructose 1,6-bisphosphate => D-Fructose 6-phosphate. D-Fructose 1,6-bisphosphate + H2O <=> D-Fructose 6-phosphate + Orthophosphate (R00762, EC 3.1.3.11). Catalysed by fructose-1,6-bisphosphatase I: HU825_03650.

Pyruvate oxidation, pyruvate => acetyl-CoA (module M00307, complete in this genome):
1) Pyruvate + Thiamin diphosphate => 2-(alpha-Hydroxyethyl)thiamine diphosphate. Pyruvate + Thiamin diphosphate <=> 2-(alpha-Hydroxyethyl)thiamine diphosphate + CO2 (R00014, EC 1.2.4.1). Catalysed by pyruvate dehydrogenase E1 component: aceE (HU825_03245).
2) 2-(alpha-Hydroxyethyl)thiamine diphosphate + Enzyme N6-(lipoyl)lysine <=> [Dihydrolipoyllysine-residue acetyltransferase] S-acetyldihydrolipoyllysine + Thiamin diphosphate (R03270, EC 1.2.4.1). Catalysed by pyruvate dehydrogenase E1 component: aceE.
3) [Dihydrolipoyllysine-residue acetyltransferase] S-acetyldihydrolipoyllysine <=> Acetyl-CoA + Enzyme N6-(dihydrolipoyl)lysine. Acetyl-CoA + Enzyme N6-(dihydrolipoyl)lysine <=> CoA + [Dihydrolipoyllysine-residue acetyltransferase] S-acetyldihydrolipoyllysine (R02569, EC 2.3.1.12). Catalysed by pyruvate dehydrogenase E2 component (dihydrolipoyllysine-residue acetyltransferase): aceF (HU825_03250).
* Alternative to steps 1-3: Pyruvate => Acetyl-CoA. Pyruvate + CoA + NAD+ <=> Acetyl-CoA + CO2 + NADH + H+ (R00209, EC 1.2.1.104). Catalysed by pyruvate dehydrogenase E1 component: aceE; dihydrolipoyl dehydrogenase: lpdA (HU825_13540); pyruvate dehydrogenase E2 component (dihydrolipoyllysine-residue acetyltransferase): aceF.
4) Enzyme N6-(dihydrolipoyl)lysine <=> Enzyme N6-(lipoyl)lysine. Enzyme N6-(dihydrolipoyl)lysine + NAD+ <=> Enzyme N6-(lipoyl)lysine + NADH + H+ (R07618, EC 1.8.1.4). Catalysed by dihydrolipoyl dehydrogenase: lpdA.

Further reactions:
* beta-D-Glucose => beta-D-Glucose 6-phosphate. ATP + beta-D-Glucose <=> ADP + beta-D-Glucose 6-phosphate (R01600, EC 2.7.1.2). Catalysed by glucokinase: HU825_17010, HU825_01915.
* alpha-D-Glucose 6-phosphate <=> beta-D-Glucose 6-phosphate (R02739, EC 5.1.3.15, 5.3.1.9). Catalysed by glucose-6-phosphate 1-epimerase: HU825_05915; glucose-6-phosphate isomerase: pgi.
* alpha-D-Glucose 6-phosphate <=> beta-D-Fructose 6-phosphate (R02740, EC 5.3.1.9). Catalysed by glucose-6-phosphate isomerase: pgi.
* D-Glyceraldehyde 3-phosphate => 3-Phospho-D-glycerate. D-Glyceraldehyde 3-phosphate + NADP+ + H2O <=> 3-Phospho-D-glycerate + NADPH + H+ (R01058, EC 1.2.1.9). Catalysed by glyceraldehyde-3-phosphate dehydrogenase (NADP+): HU825_01890.
* Pyruvate <=> Phosphoenolpyruvate. ATP + Pyruvate + H2O <=> AMP + Phosphoenolpyruvate + Orthophosphate (R00199, EC 2.7.9.2). Catalysed by pyruvate, water dikinase: ppsA (HU825_16325).
* Acetate => Acetyl-CoA. ATP + Acetate + CoA <=> AMP + Diphosphate + Acetyl-CoA (R00235, EC 6.2.1.1). Catalysed by acetyl-CoA synthetase: acs (HU825_16660).
* Acetaldehyde <=> Acetate. Acetaldehyde + NADP+ + H2O <=> Acetate + NADPH + H+ (R00711, EC 1.2.1.-). Catalysed by aldehyde dehydrogenase: HU825_12275, HU825_14960, HU825_02425.
* Ethanol <=> Acetaldehyde. Ethanol + NADP+ <=> Acetaldehyde + NADPH + H+ (R00746, EC 1.1.1.2). Catalysed by alcohol dehydrogenase (NADP+): HU825_11305.
* Ethanol <=> Acetaldehyde. Ethanol + NAD+ <=> Acetaldehyde + NADH + H+ (R00754, EC 1.1.1.1). Catalysed by S-(hydroxymethyl)glutathione dehydrogenase / alcohol dehydrogenase: HU825_12565; alcohol dehydrogenase, propanol-preferring: HU825_04730, adhP (HU825_08145).
* D-Glucose 1-phosphate <=> alpha-D-Glucose 6-phosphate (R00959, EC 5.4.2.2). Catalysed by phosphoglucomutase: HU825_04935; phosphomannomutase / phosphoglucomutase: HU825_06980.
* Ethanol <=> Acetaldehyde. Ethanol + 2 Ferricytochrome c <=> 2 Ferrocytochrome c + Acetaldehyde + 2 H+ (R05198, EC 1.1.2.8). Catalysed by alcohol dehydrogenase (cytochrome c): HU825_14110, HU825_15605.

Modules complete in this genome:
* Glycolysis, core module involving three-carbon compounds (M00002)
* Gluconeogenesis, oxaloacetate => fructose-6P (M00003)
* Glycolysis (Embden-Meyerhof pathway), glucose => pyruvate (M00001)
* Pyruvate oxidation, pyruvate => acetyl-CoA (M00307)
